Pantothenate/CoA biosynthesis in Methylobacter S3L5C

Genome GCF_022788635.1 (Gammaproteobacteria); 8 of 13 orthologous groups present.

- PanB, Ketopantoate hydroxymethyltransferase (COG0413; EC 2.1.2.11): KKZ03_RS02705 (WP_243219885.1, 271 aa)
- PanE, Ketopantoate reductase (COG1893; EC 1.1.1.169): KKZ03_RS09230 (WP_243221197.1, 307 aa)
- PanD, Aspartate 1-decarboxylase (COG0853; EC 4.1.1.11): KKZ03_RS02695 (WP_243219883.1, 128 aa)
- GadA, Aspartate 1-decarboxylase (COG0076; EC 4.1.1.11): KKZ03_RS01150 (WP_243219468.1, 557 aa)
- PanC, Pantothenate synthetase (pantoate--beta-alanine ligase, AMP-forming) (COG0414; EC 6.3.2.1): KKZ03_RS02700 (WP_243219884.1, 280 aa)
- CoaBC, Phosphopantothenoylcysteine synthetase (COG0452; EC 4.1.1.36;EC 6.3.2.5): KKZ03_RS03865 (WP_243221531.1, 404 aa)
- CoaD, Phosphopantetheine adenylyltransferase (COG0669; EC 2.7.7.3): KKZ03_RS17415 (WP_243218053.1, 159 aa)
- CoaE, Dephospho-CoA kinase (COG0237; EC 2.7.1.24): KKZ03_RS17630 (WP_243218091.1, 205 aa)
Not found in this genome: aPPS (COG1701), CoaA (COG1072), PanK (COG5146), PoK (COG1829), CAB4 (COG1019)
